Naphthalene degradation - Sulfurovum mangrovi
KEGG pathway smab00626
Organism: Sulfurovum mangrovi (Prokaryotes > Bacteria > Campylobacterota > Sulfurovum)
Genes are placed on KEGG's reference pathway by orthology. The organism may not use every step.
Class: Metabolism > Xenobiotics biodegradation and metabolism

[Reactions]
* 1-Hydroxymethylnaphthalene => 1-Naphthaldehyde. 1-Hydroxymethylnaphthalene + NAD+ <=> 1-Naphthaldehyde + NADH + H+ (R06917, EC 1.1.1.1). Catalysed by alcohol dehydrogenase: LN246_00970.
* (2-Naphthyl)methanol => 2-Naphthaldehyde. (2-Naphthyl)methanol + NAD+ <=> 2-Naphthaldehyde + NADH + H+ (R06927, EC 1.1.1.1). Catalysed by alcohol dehydrogenase: LN246_00970.
